# Protein export - Rickettsia prowazekii Dachau
KEGG pathway rpz03060
Organism: Rickettsia prowazekii Dachau (Prokaryotes > Bacteria > Alphaproteobacteria > Rickettsia)
The steps and any description are KEGG's general ones. This genome's genes are matched to them by orthology.
Class: Genetic Information Processing > Folding, sorting and degradation

The protein export is the active transport of proteins from the cytoplasm to the exterior of the cell, or to the periplasmic compartment in Gram-negative bacteria. The sec dependent pathway is the general protein export system that transports newly synthesized proteins into or across the cell membrane. The translocation channel is formed from a conserved trimeric membrane protein complex, called the Sec61/SecY complex. The twin-arginine translocation (Tat) pathway is another protein transport system that transports folded proteins in bacteria, archaea, and chloroplasts. Many Tat systems comprise three functionally different membrane proteins, TatA, TatB, and TatC, but TatA and TatE seem to have overlapping functions, with TatA having by far the more important role.

Genes:
  secY (MA3_03110): preprotein translocase subunit SecY [K03076]
  secE (MA3_00650): preprotein translocase subunit SecE [K03073]
  secG (MA3_00385): preprotein translocase subunit SecG [K03075]
  secD (MA3_02840): preprotein translocase subunit SecD [K03072]
  secF (MA3_00555): preprotein translocase subunit SecF [K03074]
  yajC (MA3_02835): preprotein translocase subunit YajC [K03210]
  MA3_00230: membrane protein insertase [K03217]
  MA3_02795: preprotein translocase subunit SecA [K03070; EC 7.4.2.8]
  MA3_00340: preprotein translocase subunit SecB [K03071]
  MA3_00845: signal recognition particle protein [K03106; EC 3.6.5.4]
  MA3_03795: signal recognition particle-docking protein FtsY [K03110]
  tatA (MA3_03665): twin arginine translocase protein A [K03116]
  MA3_03830: Sec-independent protein translocase protein TatC [K03118]
  MA3_00565: signal peptidase I [K03100; EC 3.4.21.89]
  lspA (MA3_02005): lipoprotein signal peptidase [K03101; EC 3.4.23.36]
